Isoprenoid biosynthesis in Dichelobacter nodosus VCS1703A

Genome GCF_000015345.1 (Gammaproteobacteria); 9 of 18 orthologous groups present.

- GlpA, Glycerol-3-phosphate dehydrogenase (COG0578; EC 1.1.5.3): DNO_RS00450 (WP_011927847.1, 380 aa), DNO_RS01015 (WP_011927959.1, 519 aa)
  a quinone + sn-glycerol 3-phosphate = dihydroxyacetone phosphate + a quinol
- GpsA, Glycerol-3-phosphate dehydrogenase (COG0240; EC 1.1.1.94): DNO_RS01420 (WP_012030637.1, 331 aa)
  (1) sn-glycerol 3-phosphate + NAD(+) = dihydroxyacetone phosphate + NADH + H(+). (2) sn-glycerol 3-phosphate + NADP(+) = dihydroxyacetone phosphate + NADPH + H(+)
- PksG, 3-hydroxy-3-methylglutaryl CoA synthase (COG3425; EC 2.3.3.10): DNO_RS03935 (WP_012031123.1, 384 aa)
  acetoacetyl-CoA + acetyl-CoA + H2O = (3S)-3-hydroxy-3-methylglutaryl-CoA + CoA + H(+)
- HMG1, Hydroxymethylglutaryl-CoA reductase (COG1257; EC 1.1.1.34): DNO_RS03925 (WP_012031121.1, 350 aa)
  (R)-mevalonate + 2 NADP(+) + CoA = (3S)-3-hydroxy-3-methylglutaryl-CoA + 2 NADPH + 2 H(+)
- ERG12, Mevalonate kinase (COG1577; EC 2.7.1.36): DNO_RS02370 (WP_228369830.1, 323 aa), DNO_RS03940 (WP_012031124.1, 352 aa)
  (R)-mevalonate + ATP = (R)-5-phosphomevalonate + ADP + H(+)
- MVD1, Mevalonate pyrophosphate decarboxylase (COG3407; EC 4.1.1.33): DNO_RS02455 (WP_012030840.1, 328 aa)
  (R)-5-diphosphomevalonate + ATP = isopentenyl diphosphate + ADP + CO2 + phosphate
- Idi, Isopentenyldiphosphate isomerase (COG1443; EC 5.3.3.2): DNO_RS04160 (WP_049752498.1, 292 aa)
  isopentenyl diphosphate = dimethylallyl diphosphate
- LldD, Isopentenyl-diphosphate delta-isomerase (COG1304; EC 5.3.3.2): DNO_RS03930 (WP_012031122.1, 344 aa)
  isopentenyl diphosphate = dimethylallyl diphosphate
- IspA, Geranylgeranyl pyrophosphate synthase (COG0142; EC 2.5.1.10): DNO_RS03160 (WP_012030981.1, 280 aa), DNO_RS04660 (WP_041729571.1, 325 aa)
  isopentenyl diphosphate + (2E)-geranyl diphosphate = (2E,6E)-farnesyl diphosphate + diphosphate
Not found in this genome: DAK1 (COG2376), GldA (COG0371), ERG8 (COG3890), Dxr (COG0743), IspD (COG1211), IspE (COG1947), IspF (COG0245), IspG (COG0821), IspH (COG0761)
